Phospholipid metabolism in Parablautia intestinalis

Class: Lipid metabolism. Proteins placed by automatic annotation (unreviewed entries).

Member: acyl phosphate:glycerol-3-phosphate acyltransferase (EC 2.3.1.275). Genes: plsY (D7V94_05030, A0A3A9AMR3)
  an acyl phosphate + sn-glycerol 3-phosphate = a 1-acyl-sn-glycero-3-phosphate + phosphate [RHEA:34075]
Member: phosphate acyltransferase (EC 2.3.1.274). Genes: plsX (D7V94_06095, A0A3A9B0B5)
  a fatty acyl-[ACP] + phosphate = an acyl phosphate + holo-[ACP] [RHEA:42292]
